Organism: [Eubacterium] siraeum DSM 15702. Proteins placed by automatic annotation (unreviewed entries).

Sub-pathway: FAD from FMN
Step 1 of 1: FAD synthase (EC 2.7.7.2); riboflavin kinase (EC 2.7.1.26). Genes: ribF (EUBSIR_02245, B0MQX8)
  FMN + ATP + H(+) = FAD + diphosphate [RHEA:17237]
  riboflavin + ATP = FMN + ADP + H(+) [RHEA:14357]

Pathway: FAD biosynthesis (cofactor biosynthesis) in [Eubacterium] siraeum DSM 15702.
